Organism: Ipomoea triloba

Inferred computationally, by protein orthology, from the curated rice pathway; names of forms and residue numbers follow that pathway's proteins.

Steps, following the curated links (steps without a link are placed after those that make their inputs):

1. Conversion of spermidine to spermine
Equation: SPM + H2O2 + 3-aminopropionaldehyde → O2 + SPN + H2O
Takes place in: cytosol
Catalyst: Homologues of PAO1 [plasma membrane], spermine oxidase activity (EC 1.5.3.16)
Where:
  SPM = spermidine(3+)
  3-aminopropionaldehyde = 3-aminopropanal
  SPN = spermine(4+)
  Homologues of PAO1 = any of LOC116011813, LOC115998454

2. Conversion of spermine to spermidine
Equation: SPN + O2 + H2O → SPM + H2O2 + 3-aminopropionaldehyde
Takes place in: cytosol
Catalyst: Homologues of PAO6 [plasma membrane], spermine oxidase activity (EC 1.5.3.16)
Where:
  Homologues of PAO6 = any of LOC116015746, LOC116028738

3. Conversion of spermidine to 1,3-diaminopropane
Equation: H2O + hydrogen acceptor + SPM → hydrogen donor + 4-aminobutanal + 1,3-diaminopropane
Takes place in: cytosol
Catalyst: Homologues of PAO6 [plasma membrane], obsolete spermidine oxidase (propane-1,3-diamine-forming) activity (EC 1.5.3.14)
Where:
  1,3-diaminopropane = trimethylenediamine
Next: step 4

4. Conversion of 1,3-diaminopropane to 3-aminopropionaldehyde
Equation: 1,3-diaminopropane + H2O + O2 → 3-aminopropionaldehyde + NH3 + H2O2
Takes place in: cytosol
Catalyst: Homologues of Amine oxidase, primary methylamine oxidase activity (EC 1.4.3.21)
Where:
  Homologues of Amine oxidase = any of LOC116027177, LOC116025638
Next: step 5

5. Conversion of 3-aminopropionaldehyde to beta-alanine
Equation: 3-aminopropionaldehyde + NAD(P)+ + H2O → b-Ala + NAD(P)H
Takes place in: cytosol
Catalyst: Homologues of Aldehyde dehydrogenase, aldehyde dehydrogenase (NAD+) activity (EC 1.2.1.3)
Where:
  NAD(P)+ = any of NAD+, NADP+
  b-Ala = beta-alanine zwitterion
  NAD(P)H = any of NADH, NADPH
  Homologues of Aldehyde dehydrogenase = any of LOC116010431, LOC115996535

Members (8): LOC115996535, LOC115998454, LOC116010431, LOC116011813, LOC116015746, LOC116025638, LOC116027177, LOC116028738

Name of the pathway: Beta-alanine biosynthesis I
Plant Reactome R-ITR-1119567; GO: beta-alanine biosynthetic process (GO:0019483)

Parent pathway: Amino acid biosynthesis